1,4-dihydroxy-2-naphthoate biosynthesis in Myceligenerans xiligouense

Class: Quinol/quinone metabolism. Proteins placed by automatic annotation (unreviewed entries).

Sub-pathway: 1,4-dihydroxy-2-naphthoate from chorismate
Step 2 of 7: 2-succinyl-5-enolpyruvyl-6-hydroxy-3-cyclohexene-1-carboxylic-acid synthase (EC 2.2.1.9). Genes: menD (EDD34_3655, A0A3N4YU41)
  isochorismate + 2-oxoglutarate + H(+) = 5-enolpyruvoyl-6-hydroxy-2-succinyl-cyclohex-3-ene-1-carboxylate + CO2 [RHEA:25593]
Step 4 of 7: o-succinylbenzoate synthase (EC 4.2.1.113). Genes: menC (EDD34_3654, A0A3N4ZPS7)
  (1R,6R)-6-hydroxy-2-succinyl-cyclohexa-2,4-diene-1-carboxylate = 2-succinylbenzoate + H2O [RHEA:10196]
Step 6 of 7: 1,4-dihydroxy-2-naphthoyl-CoA synthase (EC 4.1.3.36). Genes: menB (EDD34_3653, A0A3N4YUD1)
  2-succinylbenzoyl-CoA + H(+) = 1,4-dihydroxy-2-naphthoyl-CoA + H2O [RHEA:26562]
